Organism: Cenchrus purpureus
Source: MapMan bin assignment (PLAZA 5.0)

Genes assigned to this bin (2):
- GWHGAORA064645
- GWHGAORA008222

MapMan bin: Cytoskeleton organisation > microtubular network > microtubule Tubulin heterodimer formation > Augmin gamma-Tubulin Ring Complex recruiting complex > component AUG5
Identifier: 20.1.2.2.5
Parent bin: Cytoskeleton organisation > microtubular network > microtubule Tubulin heterodimer formation > Augmin gamma-Tubulin Ring Complex recruiting complex
